Organism: Malus domestica
Source: MapMan bin assignment (PLAZA 5.0)

Genes assigned to this bin (2):
- MD10G1295900
- MD05G1314600

MapMan bin: Lipid metabolism > sphingolipid biosynthesis > delta-4 sphingolipid desaturase (DSD)
Identifier: 5.4.5
Parent bin: Lipid metabolism > sphingolipid biosynthesis
